A KEGG organism pathway
Organism: Paraburkholderia dioscoreae (Prokaryotes > Bacteria > Betaproteobacteria > Paraburkholderia)
Genes are placed on KEGG's reference pathway by orthology. The organism may not use every step.

Reactions
* L-Glutamate => L-Glutamyl 5-phosphate. ATP + L-Glutamate <=> ADP + L-Glutamyl 5-phosphate (R00239, EC 2.7.2.11). Catalysed by glutamate 5-kinase: proB (PDMSB3_3864).
* L-Glutamyl 5-phosphate => L-Glutamate 5-semialdehyde. L-Glutamate 5-semialdehyde + Orthophosphate + NADP+ <=> L-Glutamyl 5-phosphate + NADPH + H+ (R03313, EC 1.2.1.41). Catalysed by glutamate-5-semialdehyde dehydrogenase: proA (PDMSB3_3796).

The pathway described above: Carbapenem biosynthesis - Paraburkholderia dioscoreae
KEGG pathway pdio00332
Class: Metabolism > Biosynthesis of other secondary metabolites

Carbapenems are broad-spectrum beta-lactam antibiotics, which are often considered as the antibiotics of last resort. A naturally occurring carbapenem, thienamycin, was first discovered in Streptomyces cattleya. This diagram shows how a simple carbapenem, carbapenem-3-carboxylate, is synthesized from malonyl-CoA and pyrroline-5-carboxylate. For structurally complex carbapenems, such as thienamycin, olivanic acid, epi-thienamycin and carbapenems of the OA-6129 group, uncertainty remains about the mechanism and timing for the inversion of the C-5 carbapenam bridgehead, the desaturation of the C-2/C-3 bond and the attachment of the C-2 and C-6 side chains.
